Fatty acid biosynthesis in Anabaena cylindrica PCC 7122

Class: Lipid metabolism. Proteins placed by automatic annotation (unreviewed entries).

Member: beta-ketoacyl-[acyl-carrier-protein] synthase III (EC 2.3.1.180); branched-chain beta-ketoacyl-[acyl-carrier-protein] synthase (EC 2.3.1.300). Genes: fabH (Anacy_5182, K9ZMP8)
  malonyl-[ACP] + acetyl-CoA + H(+) = 3-oxobutanoyl-[ACP] + CO2 + CoA [RHEA:12080]
  2-methylpropanoyl-CoA + malonyl-[ACP] + H(+) = 4-methyl-3-oxopentanoyl-[ACP] + CO2 + CoA [RHEA:42268]
  3-methylbutanoyl-CoA + malonyl-[ACP] + H(+) = 5-methyl-3-oxohexanoyl-[ACP] + CO2 + CoA [RHEA:42272]
  (2S)-2-methylbutanoyl-CoA + malonyl-[ACP] + H(+) = (4S)-4-methyl-3-oxohexanoyl-[ACP] + CO2 + CoA [RHEA:42276]
Member: 3-oxoacyl-[acyl-carrier-protein] reductase (EC 1.1.1.100). Genes: Anacy_4756 (K9ZLN0)
  a (3R)-hydroxyacyl-[ACP] + NADP(+) = a 3-oxoacyl-[ACP] + NADPH + H(+) [RHEA:17397]
Member: beta-ketoacyl-[acyl-carrier-protein] synthase I (EC 2.3.1.41); beta-ketoacyl-[acyl-carrier-protein] synthase II (EC 2.3.1.179). Genes: Anacy_1306 (K9ZE19), Anacy_4171 (K9ZLV2)
  a fatty acyl-[ACP] + malonyl-[ACP] + H(+) = a 3-oxoacyl-[ACP] + holo-[ACP] + CO2 [RHEA:22836]
  (9Z)-hexadecenoyl-[ACP] + malonyl-[ACP] + H(+) = 3-oxo-(11Z)-octadecenoyl-[ACP] + holo-[ACP] + CO2 [RHEA:55040]
Other members. Genes: Anacy_0272 (K9ZBW7), acpP (Anacy_1305, K9ZCD4), acpP (Anacy_4170, K9ZK02)
